Selenocysteinyl-tRNA(Sec) biosynthesis in Megasphaera hutchinsoni

Class: Aminoacyl-tRNA biosynthesis. Proteins placed by automatic annotation (unreviewed entries).

Sub-pathway: L-seryl-tRNA(Sec) from L-serine and tRNA(Sec)
Step 1 of 1: serine--tRNA ligase (EC 6.1.1.11). Genes: serS (HMPREF3182_01523, A0A134CDA2)
  tRNA(Ser) + L-serine + ATP = L-seryl-tRNA(Ser) + AMP + diphosphate + H(+) [RHEA:12292]
  tRNA(Sec) + L-serine + ATP = L-seryl-tRNA(Sec) + AMP + diphosphate + H(+) [RHEA:42580]
